# Carbon fixation pathways in prokaryotes - Yersinia hibernica CFS1934
KEGG pathway yhi00720
Organism: Yersinia hibernica CFS1934 (Prokaryotes > Bacteria > Enterobacteria > Yersinia)
Derived from the reference map by orthology, which does not show that the pathway is active here.
Class: Metabolism > Energy metabolism

[Phosphate acetyltransferase-acetate kinase pathway, acetyl-CoA => acetate (module M00579, complete in this genome)]
Step 1: Acetyl-CoA <=> Acetyl phosphate. Acetyl-CoA + Orthophosphate <=> CoA + Acetyl phosphate (R00230, EC 2.3.1.8). Catalysed by phosphate acetyltransferase: D5F51_05160.
Step 2: Acetyl phosphate <=> Acetate. ATP + Acetate <=> ADP + Acetyl phosphate (R00315, EC 2.7.2.1). Catalysed by acetate kinase: D5F51_05165.

[Reductive citrate cycle (Arnon-Buchanan cycle) (module M00173, partly present)]
Step 1: Acetyl-CoA => Pyruvate. 2 Reduced ferredoxin + Acetyl-CoA + CO2 + 2 H+ <=> 2 Oxidized ferredoxin + Pyruvate + CoA (R01196, EC 1.2.7.1). Catalysed by pyruvate-ferredoxin/flavodoxin oxidoreductase: nifJ (D5F51_08370). Alternatively: Pyruvate + CoA + Oxidized flavodoxin <=> Acetyl-CoA + CO2 + Reduced flavodoxin (R10866, EC 1.2.8.1). Catalysed by pyruvate-ferredoxin/flavodoxin oxidoreductase: nifJ.
Step 2: Pyruvate => Phosphoenolpyruvate. ATP + Pyruvate + H2O <=> AMP + Phosphoenolpyruvate + Orthophosphate (R00199, EC 2.7.9.2). Catalysed by pyruvate, water dikinase: D5F51_07940.
Step 3: Phosphoenolpyruvate => Oxaloacetate. Orthophosphate + Oxaloacetate <=> H2O + Phosphoenolpyruvate + CO2 (R00345, EC 4.1.1.31). Catalysed by phosphoenolpyruvate carboxylase: D5F51_00600.
Step 4: Oxaloacetate => (S)-Malate. (S)-Malate + NAD+ <=> Oxaloacetate + NADH + H+ (R00342, EC 1.1.1.37). Catalysed by malate dehydrogenase: D5F51_02345.
Step 5: (S)-Malate <=> Fumarate. (S)-Malate <=> Fumarate + H2O (R01082, EC 4.2.1.2). Catalysed by fumarate hydratase, class I: D5F51_14830, D5F51_21325; fumarate hydratase, class II: fumC (D5F51_08830).
Step 6: Fumarate <=> Succinate. Quinone + Succinate <=> Hydroquinone + Fumarate (R02164, EC 1.3.5.1). Catalysed by succinate dehydrogenase flavoprotein subunit: D5F51_12705; succinate dehydrogenase iron-sulfur subunit: D5F51_12700; succinate dehydrogenase cytochrome b subunit: D5F51_12715; succinate dehydrogenase membrane anchor subunit: D5F51_12710; succinate dehydrogenase flavoprotein subunit: D5F51_02075; succinate dehydrogenase iron-sulfur subunit: D5F51_02070; succinate dehydrogenase subunit C: frdC (D5F51_02065); succinate dehydrogenase subunit D: frdD (D5F51_02060).
Step 7: Succinate => Succinyl-CoA. ATP + Succinate + CoA <=> ADP + Orthophosphate + Succinyl-CoA (R00405, EC 6.2.1.5). Catalysed by succinyl-CoA synthetase alpha subunit: sucD (D5F51_12680); succinyl-CoA synthetase beta subunit: D5F51_12685.
Step 8: Succinyl-CoA => 2-Oxoglutarate. Reaction R01197. No gene is listed for this step.
Step 9: 2-Oxoglutarate => Isocitrate. Isocitrate + NADP+ <=> 2-Oxoglutarate + CO2 + NADPH + H+ (R00267, EC 1.1.1.42). Catalysed by isocitrate dehydrogenase: D5F51_06675.
Step 10: Isocitrate => cis-Aconitate. Isocitrate <=> cis-Aconitate + H2O (R01900, EC 4.2.1.3). Catalysed by aconitate hydratase: acnA (D5F51_09080); aconitate hydratase 2 / 2-methylisocitrate dehydratase: acnB (D5F51_04390).
Step 11: cis-Aconitate => Citrate. Citrate <=> cis-Aconitate + H2O (R01325, EC 4.2.1.3). Catalysed by aconitate hydratase: acnA; aconitate hydratase 2 / 2-methylisocitrate dehydratase: acnB.
Step 12: Citrate => (3S)-Citryl-CoA. Reaction R01322. No gene is listed for this step.
Step 13: (3S)-Citryl-CoA => Oxaloacetate + Acetyl-CoA. Reaction R00354. No gene is listed for this step.

[Further reactions]
  Acetyl-CoA => Malonyl-CoA. ATP + Acetyl-CoA + HCO3- <=> ADP + Orthophosphate + Malonyl-CoA (R00742, EC 6.4.1.2). Catalysed by acetyl-CoA carboxylase, biotin carboxylase subunit: accC (D5F51_20215); acetyl-CoA carboxylase carboxyl transferase subunit alpha: accA (D5F51_17125); acetyl-CoA carboxylase carboxyl transferase subunit beta: accD (D5F51_05065); acetyl-CoA carboxylase biotin carboxyl carrier protein: D5F51_20210.
  (R)-Methylmalonyl-CoA <=> Succinyl-CoA (R00833, EC 5.4.99.2). Catalysed by methylmalonyl-CoA mutase: D5F51_07725.
  CO2 => Formate. CO2 + Hydrogen <=> Formate (R12754, EC 1.17.98.5). Catalysed by formate dehydrogenase (hydrogenase) / hydrogen-dependent carbon dioxide reductase: D5F51_11980, D5F51_01990.
  Formate + Tetrahydrofolate => 10-Formyltetrahydrofolate. Tetrahydrofolate + Formate + ATP <=> ADP + Orthophosphate + 10-Formyltetrahydrofolate (R00943, EC 6.3.4.3). Catalysed by formate--tetrahydrofolate ligase: D5F51_08930.
  10-Formyltetrahydrofolate => 5,10-Methenyltetrahydrofolate. 5,10-Methenyltetrahydrofolate + H2O <=> 10-Formyltetrahydrofolate + H+ (R01655, EC 3.5.4.9). Catalysed by methylenetetrahydrofolate dehydrogenase (NADP+) / methenyltetrahydrofolate cyclohydrolase: folD (D5F51_13415).
  5,10-Methenyltetrahydrofolate => 5,10-Methylenetetrahydrofolate. 5,10-Methylenetetrahydrofolate + NADP+ <=> 5,10-Methenyltetrahydrofolate + NADPH (R01220, EC 1.5.1.5). Catalysed by methylenetetrahydrofolate dehydrogenase (NADP+) / methenyltetrahydrofolate cyclohydrolase: folD.
  5,10-Methylenetetrahydrofolate => 5-Methyltetrahydrofolate. 5-Methyltetrahydrofolate + NAD+ <=> 5,10-Methylenetetrahydrofolate + NADH + H+ (R07168, EC 1.5.1.54). Catalysed by methylenetetrahydrofolate reductase (NADH): D5F51_00590.
  Acetate => Acetyl-CoA. ATP + Acetate + CoA <=> AMP + Diphosphate + Acetyl-CoA (R00235, EC 6.2.1.1). Catalysed by acetyl-CoA synthetase: acs (D5F51_01680).

[Modules complete in this genome]
  Phosphate acetyltransferase-acetate kinase pathway, acetyl-CoA => acetate (M00579)
